Organism: Eubacterium uniforme. Proteins placed by automatic annotation (unreviewed entries).

Sub-pathway: formate from pyruvate
Step 1 of 1: formate C-acetyltransferase (EC 2.3.1.54). Genes: SAMN02745111_01413 (A0A1T4VRR4)
  formate + acetyl-CoA = pyruvate + CoA [RHEA:11844]

Pathway: pyruvate fermentation (fermentation) in Eubacterium uniforme.
